2817476.3 (emmamglass/ProbioticsAndWomensHealth): Citrate cycle (TCA cycle)
Organism: Bacillus sanguinis
13 reactions and 18 genes.
The model file names no subsystems; reactions are grouped by the subsystem or pathway that their identifiers have in BiGG, VMH, KEGG or MetaCyc, so a group may be only a fragment of its pathway.
The model names genes by KEGG entries, such as ban:BA_3973. These are probably homologs, not this organism's own genes.

1. Succinate Thiokinase, EC 6.2.1.5
   Succinate + ATP + CoA ⇌ ADP + Phosphate + Succinyl-CoA  (cytosol)
   Genes: ban:BA_3973 or bca:BCE_3878

2. 2-oxoacid dehydrogenase family protein, EC 2.3.1.61
   Dihydrolipoamide-E + Succinyl-CoA ⇌ S-Succinyldihydrolipoamide-E + CoA  (cytosol)
   Genes: bwd:CT694_06815

3. 2-oxoglutarate dehydrogenase E1 component, putative / oxoglutarate decarboxylase, putative / alpha-ketoglutaric dehydrogenase, putative, EC 1.2.4.2
   Enzyme N6-(lipoyl)lysine + 3-Carboxy-1-hydroxypropyl-ThPP ⇌ TPP + S-Succinyldihydrolipoamide-E  (cytosol)
   Genes: btc:CT43_CH1192

4. 2-Oxoglutarate Dehydrogenase E1 Component, Putative / Oxoglutarate Decarboxylase, Putative / Alpha-Ketoglutaric Dehydrogenase, Putative, EC 1.2.4.2
   TPP + 2-Oxoglutarate + H+ → 3-Carboxy-1-hydroxypropyl-ThPP + CO2  (cytosol)
   Genes: btc:CT43_CH1192

5. Complex_II, EC 1.3.5.1
   Succinate + Q ⇌ Fumarate + QH2  (cytosol)
   Genes: ban:BA_4753 or caba:SBC2_75270 or bwd:CT694_24155 or bce:BC4518 or bcr:BCAH187_A0764 or cbe:Cbei_3779

6. Fumarate Hydratase, EC 4.2.1.2
   L-Malate ⇌ H2O + Fumarate  (cytosol)
   Genes: bcef:BcrFT9_01454 or btl:BALH_0422

7. Pyruvic Carboxylase, EC 6.4.1.1
   ATP + Pyruvate + H2CO3 → ADP + Phosphate + Oxaloacetate + H+  (cytosol)
   Genes: bcq:BCQ_3735

8. Citrate Synthase, EC 2.3.3.1, 2.3.3.16, 2.3.3.3
   H2O + Acetyl-CoA + Oxaloacetate → CoA + H+ + Citrate  (cytosol)
   Genes: bans:BAPAT_4640 or bcr:BCAH187_A2450

9. Aconitate Hydratase, EC 4.2.1.3, 4.2.1.4
   Citrate ⇌ H2O + cis-Aconitate  (cytosol)
   Genes: btt:HD73_3890

10. Aconitate Hydratase, Cytoplasmic, Putative / Citrate Hydro-Lyase/Aconitase, Putative, EC 4.2.1.3
   cis-Aconitate + H2O ⇌ Isocitrate  (cytosol)
   Genes: btt:HD73_3890

11. Isocitrate:Nadp+ Oxidoreductase, EC 1.1.1.42
   Isocitrate + NADP ⇌ NADPH + H+ + Oxalosuccinate  (cytosol)
   Genes: ban:BA_4838

12. IDH (ambiguous), EC 1.1.1.42, 4.1.1.-
   Oxalosuccinate + H+ → CO2 + 2-Oxoglutarate  (cytosol)
   Genes: ban:BA_4838

13. Malate Dehydrogenase (Nad), EC 1.1.1.299, 1.1.1.37
   NAD + L-Malate ⇌ NADH + Oxaloacetate + H+  (cytosol)
   Genes: ban:BA_4837

Genes: bwd:CT694_06815, ban:BA_3973, bca:BCE_3878, btc:CT43_CH1192, ban:BA_4753, caba:SBC2_75270, bwd:CT694_24155, bce:BC4518, bcr:BCAH187_A0764, cbe:Cbei_3779, ban:BA_4838, bcq:BCQ_3735, btt:HD73_3890, bcef:BcrFT9_01454, btl:BALH_0422, bans:BAPAT_4640, bcr:BCAH187_A2450, ban:BA_4837